1,4-dihydroxy-2-naphthoate biosynthesis in Tolypothrix bouteillei VB521301

Class: Quinol/quinone metabolism. Proteins placed by automatic annotation (unreviewed entries).

Sub-pathway: 1,4-dihydroxy-2-naphthoate from chorismate
Step 2 of 7: 2-succinyl-5-enolpyruvyl-6-hydroxy-3-cyclohexene-1-carboxylic-acid synthase (EC 2.2.1.9). Genes: menD (DA73_0400028985, A0A0C1QUI0)
  isochorismate + 2-oxoglutarate + H(+) = 5-enolpyruvoyl-6-hydroxy-2-succinyl-cyclohex-3-ene-1-carboxylate + CO2 [RHEA:25593]
Step 6 of 7: 1,4-dihydroxy-2-naphthoyl-CoA synthase (EC 4.1.3.36). Genes: menB (DA73_0400028970, A0A0C1R564)
  2-succinylbenzoyl-CoA + H(+) = 1,4-dihydroxy-2-naphthoyl-CoA + H2O [RHEA:26562]
Step 7 of 7: 1,4-dihydroxy-2-naphthoyl-CoA hydrolase (EC 3.1.2.28). Genes: DA73_0400011395 (A0A0C1NBR6)
  1,4-dihydroxy-2-naphthoyl-CoA + H2O = 1,4-dihydroxy-2-naphthoate + CoA + H(+) [RHEA:26309]
